One subsystem of SRR22360817_bin.1 (ParkinsonLab/Chicken_microbiome), a genome-scale metabolic model of Candidatus Caccopulliclostridium gallistercoris: 4 reactions and 1 gene.
The model file names no subsystems; reactions are grouped by the subsystem or pathway that their identifiers have in BiGG, VMH, KEGG or MetaCyc, so a group may be only a fragment of its pathway.

reaction | equation | compartment | EC | gene rule | PMID
Anaerobic Adenosine desoxribonucleotide-triphosphate reductase | ATP + H+ + Formate → H2O + dATP + CO2 | cytosol | 1.1.98.6 | k141_84225_4725_2593 | -
Anaerobic Cytosine desoxribonucleotide-triphosphate reductase | H+ + Formate + CTP → H2O + CO2 + dCTP | cytosol | 1.1.98.6 | k141_84225_4725_2593 | -
Anaerobic Guanine desoxribonucleotide-triphosphate reductase | H+ + Formate + GTP → H2O + dGTP + CO2 | cytosol | 1.1.98.6 | k141_84225_4725_2593 | -
Anaerobic Uridine desoxribonucleotide-triphosphate reductase | H+ + Formate + UTP → H2O + CO2 + dUTP | cytosol | 1.1.98.6 | k141_84225_4725_2593 | -

Subsystem: guanosine deoxyribonucleotides de novo biosynthesis II